Biotin metabolism in Sulcia muelleri (strain DMIN)
Subsystem of Path2Models BMID000000141109, a genome-scale metabolic model of Sulcia muelleri (strain DMIN). It holds 2 reactions and 1 gene.
The model assigns no subsystems; reactions are grouped by the KEGG pathway of their KEGG reaction, so a group may be only a fragment of its pathway. Arrows are two-way because the pipeline did not curate directions.

1. glutaryl-[acp]-methyl-ester:malonyl-[acyl-carrier protein] C-acyltransferase (decarboxylating), EC 2.3.1.179, 2.3.1.41
   CO(2) + holo-[acyl-carrier protein] + 3-Ketopimeloyl-[acp] methyl ester <=> carboxyacetyl-[acyl-carrier protein] + Glutaryl-[acp] methyl ester  (intracellular)
   Genes: DMIN_00140

2. malonyl-[acyl-carrier protein]-methyl-ester:malonyl-[acyl-carrier protein] C-acyltransferase, EC 2.3.1.179, 2.3.1.41
   CO(2) + holo-[acyl-carrier protein] + 3-Ketoglutaryl-[acp] methyl ester <=> carboxyacetyl-[acyl-carrier protein] + Malonyl-[acp] methyl ester  (intracellular)
   Genes: DMIN_00140